Glycine biosynthesis in Candidatus Regiella insecticola 5.15

Class: Amino-acid biosynthesis. Proteins placed by automatic annotation (unreviewed entries).

Sub-pathway: glycine from L-serine
Step 1 of 1: glycine hydroxymethyltransferase (EC 2.1.2.1). Genes: glyA (Rin_00009530, G2GYU2)
  (6R)-5,10-methylene-5,6,7,8-tetrahydrofolate + glycine + H2O = (6S)-5,6,7,8-tetrahydrofolate + L-serine [RHEA:15481]
